# Photosynthesis > photophosphorylation > photosystem II

Organism: Acer truncatum
Source: MapMan bin assignment (PLAZA 5.0)

Photosynthesis > photophosphorylation > photosystem II > LHC-II complex (12):
Atru.chr5.898, Atru.chr8.2228, Atru.chr12.21, Atru.chr2.513, Atru.chr13.2627, Atru.chr13.28, Atru.chr6.3363, Atru.chr6.2070, Atru.chr10.1351, Atru.chr6.1130, Atru.chr10.1350, Atru.chr2.2908

Photosynthesis > photophosphorylation > photosystem II > PS-II complex (13):
Atru.chr3.2699, Atru.chr6.756, Atru.chr2.833, Atru.chr7.1668, Atru.chr3.477, Atru.chr6.2016, Atru.chr7.1862, Atru.chr11.2199, Atru.chr3.1334, Atru.chr2.1854, Atru.chr3.1475, Atru.chr5.1586, Atru.chr11.2609

Photosynthesis > photophosphorylation > photosystem II > assembly (32):
- Atru.chr9.2528
- Atru.chr6.2466
- Atru.chr9.1211
- Atru.chr13.2018
- Atru.chr5.2683
- Atru.chr11.1117
- Atru.chr1.400
- Atru.chr8.2014
- Atru.chr6.1975
- Atru.chr6.3034
- Atru.chr10.2417
- Atru.chr5.1184
- Atru.chr9.2531
- Atru.chr6.3084
- Atru.chr2.2381
- Atru.chr5.2709
- Atru.chr4.1363
- Atru.chr6.1483
- Atru.chr8.2516
- Atru.chr1.345
- Atru.chr1.664
- Atru.chr3.926
- Atru.chr13.1667
- Atru.chr5.157
- Atru.chr6.3002
- Atru.chr5.1865
- Atru.chr13.2467
- Atru.chr2.718
- Atru.chr2.491
- Atru.chr3.4083
- Atru.chr5.3501
- Atru.chr2.2669

Photosynthesis > photophosphorylation > photosystem II > repair and reassembly cycle (22):
- Atru.BG.243.p
- Atru.BG.27.p
- Atru.chr11.2216
- Atru.chr12.1246
- Atru.chr12.543
- Atru.chr13.158
- Atru.chr13.311
- Atru.chr2.3038
- Atru.chr3.2102
- Atru.chr3.2395
- Atru.chr3.2623
- Atru.chr4.2344
- Atru.chr4.2346
- Atru.chr4.2347
- Atru.chr4.2348
- Atru.chr4.2355
- Atru.chr4.2356
- Atru.chr4.2358
- Atru.chr4.2359
- Atru.chr4.2360
- Atru.chr4.2361
- Atru.chr7.1915

Photosynthesis > photophosphorylation > photosystem II > photosynthetic acclimation (30):
- Atru.BG.110.p
- Atru.BG.12.p
- Atru.chr1.3339
- Atru.chr11.1081
- Atru.chr11.1356
- Atru.chr11.2692
- Atru.chr12.2247
- Atru.chr12.591
- Atru.chr13.1462
- Atru.chr13.1484
- Atru.chr2.1254
- Atru.chr2.3275
- Atru.chr2.352
- Atru.chr2.723
- Atru.chr3.1216_Atru.chr3.1217
- Atru.chr3.1294
- Atru.chr3.2616
- Atru.chr3.325
- Atru.chr4.358
- Atru.chr5.2581
- Atru.chr5.609
- Atru.chr5.776
- Atru.chr7.1036
- Atru.chr7.1126
- Atru.chr7.533
- Atru.chr8.74
- Atru.chr8.825
- Atru.chr8.88
- Atru.chr9.2318
- Atru.chr9.557

Identifier: 1.1.1
Parent bin: Photosynthesis > photophosphorylation
Child terms with annotated genes: Photosynthesis > photophosphorylation > photosystem II > LHC-II complex (12); Photosynthesis > photophosphorylation > photosystem II > PS-II complex (13); Photosynthesis > photophosphorylation > photosystem II > assembly (32); Photosynthesis > photophosphorylation > photosystem II > repair and reassembly cycle (22); Photosynthesis > photophosphorylation > photosystem II > photosynthetic acclimation (30)
